# Lipid metabolism > lipid trafficking > endoplasmic reticulum-plasma membrane lipid transfer

Organism: Zea mays
Source: MapMan bin assignment (MapMan store resource 537)

Lipid metabolism > lipid trafficking > endoplasmic reticulum-plasma membrane lipid transfer > lipid transfer protein (ORP3a) (6):
- LOC103645646 (oxysterol-binding protein-related protein 3C)
- Zm00001d017428
- Zm00001d037837
- LOC100272570 (putative oxysterol binding domain family protein)
- Zm00001d052202
- LOC100285774 (uncharacterized LOC100285774)

Identifier: 5.7.2
Parent bin: Lipid metabolism > lipid trafficking
Child terms with annotated genes: Lipid metabolism > lipid trafficking > endoplasmic reticulum-plasma membrane lipid transfer > lipid transfer protein (ORP3a) (6)
